L-isoleucine biosynthesis in Streptomyces marincola

Class: Amino-acid biosynthesis. Proteins placed by automatic annotation (unreviewed entries).

Sub-pathway: 2-oxobutanoate from pyruvate
Step 1 of 3: (R)-citramalate synthase (EC 2.3.3.21). Genes: CAG99_05075 (A0A1W7CV96)
  pyruvate + acetyl-CoA + H2O = (3R)-citramalate + CoA + H(+) [RHEA:19045]

Sub-pathway: L-isoleucine from 2-oxobutanoate
Step 1 of 4: acetolactate synthase (EC 2.2.1.6). Genes: CAG99_05145 (A0A1W7CU23), CAG99_05140 (A0A1W7CU91)
  2 pyruvate + H(+) = (2S)-2-acetolactate + CO2 [RHEA:25249]
Step 2 of 4: ketol-acid reductoisomerase (NADP(+)) (EC 1.1.1.86); ketol-acid reductoisomerase [NAD(P)(+)] (EC 1.1.1.383). Genes: ilvC (CAG99_05135, A0A1W7CU42)
  (2R)-2,3-dihydroxy-3-methylbutanoate + NADP(+) = (2S)-2-acetolactate + NADPH + H(+) [RHEA:22068]
  (2R,3R)-2,3-dihydroxy-3-methylpentanoate + NADP(+) = (S)-2-ethyl-2-hydroxy-3-oxobutanoate + NADPH + H(+) [RHEA:13493]
Step 3 of 4: dihydroxy-acid dehydratase (EC 4.2.1.9). Genes: ilvD (CAG99_11365, A0A1W7CX48)
  (2R,3R)-2,3-dihydroxy-3-methylpentanoate = (S)-3-methyl-2-oxopentanoate + H2O [RHEA:27694]
  (2R)-2,3-dihydroxy-3-methylbutanoate = 3-methyl-2-oxobutanoate + H2O [RHEA:24809]
Step 4 of 4: branched-chain-amino-acid transaminase (EC 2.6.1.42). Genes: CAG99_05080 (A0A1W7CU32)
  L-isoleucine + 2-oxoglutarate = (S)-3-methyl-2-oxopentanoate + L-glutamate [RHEA:24801]
  L-valine + 2-oxoglutarate = 3-methyl-2-oxobutanoate + L-glutamate [RHEA:24813]
  L-leucine + 2-oxoglutarate = 4-methyl-2-oxopentanoate + L-glutamate [RHEA:18321]

Not placed at a step:
Other members. Genes: CAG99_08425 (A0A1W7CVV8)
